Peptidyl-diphthamide biosynthesis in Mucor saturninus

Class: Protein modification. Proteins placed by automatic annotation (unreviewed entries).

Member: 2-(3-amino-3-carboxypropyl)histidine synthase (EC 2.5.1.108). Genes: INT47_000153 (A0A8H7RI65)
  L-histidyl-[translation elongation factor 2] + S-adenosyl-L-methionine = 2-[(3S)-amino-3-carboxypropyl]-L-histidyl-[translation elongation factor 2] + S-methyl-5'-thioadenosine + H(+) [RHEA:36783]
Member: diphthine methyl ester synthase (EC 2.1.1.314). Genes: INT47_003021 (A0A8H7UZZ4)
  2-[(3S)-amino-3-carboxypropyl]-L-histidyl-[translation elongation factor 2] + 4 S-adenosyl-L-methionine = diphthine methyl ester-[translation elongation factor 2] + 4 S-adenosyl-L-homocysteine + 3 H(+) [RHEA:42652]
Member. Genes: INT47_002572 (A0A8H7R675)
  2 [3Fe-4S](0)-[protein] + 2 Fe(2+)-[Dph3] + NADH = 2 [4Fe-4S](1+)-[protein] + 2 [Dph3] + NAD(+) + H(+) [RHEA:71239]
  [3Fe-4S](1+)-[protein] + Fe(2+)-[Dph3] = [3Fe-4S](0)-[protein] + Fe(3+)-[Dph3] [RHEA:71235]
Other members. Genes: INT47_012267 (A0A8H7RA64), INT47_004551 (A0A8H7RJ07)
